# Lipid metabolism > fatty acid metabolism > citrate shuttle > cytosolic NADP-dependent malic enzyme

Organism: Solanum lycopersicum
Source: MapMan bin assignment (MapMan store resource 539)

Genes assigned to this bin (5):
LOC101255777, ME2, LOC101258131, ME1, LOC101249193

Identifier: 5.1.1.4
Parent bin: Lipid metabolism > fatty acid metabolism > citrate shuttle
